Pathway: Mismatch repair - Pseudomonas putida DOT-T1E
KEGG pathway ppx03430
Organism: Pseudomonas putida DOT-T1E (Prokaryotes > Bacteria > other Gammaproteobacteria > Pseudomonas)
Projected from a reference pathway through KEGG orthologs, so not all of it need apply to this organism.
Class: Genetic Information Processing > Replication and repair

## Genes
mutS (T1E_4976): DNA mismatch repair protein mutS [K03555]
mutL (T1E_2595): DNA mismatch repair protein mutL [K03572]
uvrD (T1E_3961): DNA helicase II [K03657; EC 5.6.2.4]
sbcB (T1E_0219): exonuclease I [K01141; EC 3.1.11.1]
xseA (T1E_2004): Exodeoxyribonuclease 7 large subunit [K03601; EC 3.1.11.6]
T1E_5744: exodeoxyribonuclease VII small subunit [K03602; EC 3.1.11.6]
recJ (T1E_2855): single-stranded-DNA-specific exonuclease RecJ [K07462; EC 3.1.-.-]
ssb (T1E_3483): Single-stranded DNA-binding protein [K03111]
T1E_4229: single-strand DNA-binding protein [K03111]
dnaE (T1E_4957): DNA polymerase III subunit alpha [K02337; EC 2.7.7.7]
dnaN (T1E_0872): DNA polymerase III subunit beta [K02338; EC 2.7.7.7]
dnaX (T1E_0735): DNA polymerase III subunits gamma and tau [K02343; EC 2.7.7.7]
holA (T1E_4710): DNA polymerase III subunit delta [K02340; EC 2.7.7.7]
holB (T1E_1299): DNA polymerase III subunit delta' [K02341; EC 2.7.7.7]
T1E_4913: DNA polymerase III, epsilon subunit [K02342; EC 2.7.7.7]
dnaQ (T1E_4125): DNA polymerase III subunit epsilon [K02342; EC 2.7.7.7]
T1E_2200: DNA polymerase III, epsilon subunit [K02342; EC 2.7.7.7]
holC (T1E_1956): DNA polymerase III subunit chi [K02339; EC 2.7.7.7]
ligB (T1E_1142): DNA ligase B [K01972; EC 6.5.1.2]
ligA (T1E_0739): DNA ligase [K01972; EC 6.5.1.2]
